Target: Nckap5
Organism: Mus musculus (translated from human by orthology)
Evidence: text mining, prediction, high-throughput screens or automatic expansion of pathway diagrams; not curated as such by hand
Identifier: E0CYQ5

Text-mined or predicted regulation:
Hif1a (Hypoxia-inducible factor 1-alpha) regulates transcription of Nckap5 [PAZAR, DoRothEA confidence D; PMID 21447827]
Transcription factors without a cited paper, each regulates transcription of Nckap5: Cebpa, Ctcf, Egr1, Esr1, Fos, Foxa1, Gata2, Gata3, Hnf4a, Mitf, Prdm14, Runx1, Sox2, Stat1, Tal1, Tfap2c, Tp53 [PAZAR, DoRothEA confidence D]; Maff, Mafk, Pax8, Prdm1 [ReMap, DoRothEA confidence D]